A KEGG organism pathway
Organism: Agrobacterium vitis VAT03-9 (Prokaryotes > Bacteria > Alphaproteobacteria > Agrobacterium)
Genes are placed on KEGG's reference pathway by orthology. The organism may not use every step.

Reactions:
- 2-Oxo-2,3-dihydrofuran-5-acetate => 3-Oxoadipate. 2-Oxo-2,3-dihydrofuran-5-acetate + H2O <=> 3-Oxoadipate (R02991, EC 3.1.1.24). Catalysed by 3-oxoadipate enol-lactonase: pcaD (RvVAT039_43020).
- Cyclohexane-1-carboxylate => trans-4-Hydroxycyclohexanecarboxylate. Cyclohexane-1-carboxylate + 2 Reduced ferredoxin + Oxygen + 2 H+ <=> trans-4-Hydroxycyclohexanecarboxylate + 2 Oxidized ferredoxin + H2O (R13327, EC 1.14.15.40). Catalysed by 3-phenylpropionate/trans-cinnamate dioxygenase ferredoxin reductase component: RvVAT039_26790; ferredoxin, 2Fe-2S: fdx (RvVAT039_32820).
- Catechol => 2-Hydroxymuconate semialdehyde. Catechol + Oxygen <=> 2-Hydroxymuconate semialdehyde (R00816, EC 1.13.11.2). Catalysed by catechol 2,3-dioxygenase: RvVAT039_25520.
- Benzene-1,2,4-triol => 3-Hydroxy-cis,cis-muconate. Benzene-1,2,4-triol + Oxygen <=> 3-Hydroxy-cis,cis-muconate (R04061, EC 1.13.11.37). Catalysed by hydroxyquinol 1,2-dioxygenase: RvVAT039_pl00670.
- 2-Maleylacetate => 3-Oxoadipate. 3-Oxoadipate + NAD+ <=> 2-Maleylacetate + NADH + H+ (R02988, EC 1.3.1.32). Catalysed by maleylacetate reductase: macA (RvVAT039_pl00640).
- 3-Oxoadipate => 3-Oxoadipyl-CoA. Succinyl-CoA + 3-Oxoadipate <=> Succinate + 3-Oxoadipyl-CoA (R02990, EC 2.8.3.6). Catalysed by 3-oxoadipate CoA-transferase, alpha subunit: pcaI (RvVAT039_42960); 3-oxoadipate CoA-transferase, beta subunit: pcaJ (RvVAT039_42950).
- 3-Oxoadipyl-CoA => Succinyl-CoA + Acetyl-CoA. Succinyl-CoA + Acetyl-CoA <=> CoA + 3-Oxoadipyl-CoA (R00829, EC 2.3.1.174). Catalysed by 3-oxoadipyl-CoA thiolase: pcaF (RvVAT039_42940).
- 2-Maleylacetate => 3-Oxoadipate. 3-Oxoadipate + NADP+ <=> 2-Maleylacetate + NADPH + H+ (R02989, EC 1.3.1.32). Catalysed by maleylacetate reductase: macA.
- 3,4-Dihydroxybenzoate => 3-Carboxy-cis,cis-muconate. 3,4-Dihydroxybenzoate + Oxygen <=> 3-Carboxy-cis,cis-muconate (R01631, EC 1.13.11.3). Catalysed by protocatechuate 3,4-dioxygenase, alpha subunit: pcaG (RvVAT039_43050); protocatechuate 3,4-dioxygenase, beta subunit: pcaH (RvVAT039_43040).
- 3-Carboxy-cis,cis-muconate => 2-Carboxy-2,5-dihydro-5-oxofuran-2-acetate. 2-Carboxy-2,5-dihydro-5-oxofuran-2-acetate <=> 3-Carboxy-cis,cis-muconate (R03307, EC 5.5.1.2). Catalysed by 3-carboxy-cis,cis-muconate cycloisomerase: pcaB (RvVAT039_43060).
- 2-Carboxy-2,5-dihydro-5-oxofuran-2-acetate <=> 2-Oxo-2,3-dihydrofuran-5-acetate. 2-Carboxy-2,5-dihydro-5-oxofuran-2-acetate <=> 2-Oxo-2,3-dihydrofuran-5-acetate + CO2 (R03470, EC 4.1.1.44). Catalysed by 4-carboxymuconolactone decarboxylase: pcaC (RvVAT039_43030), RvVAT039_pl00570.
- Parapyruvate => Pyruvate. Parapyruvate <=> 2 Pyruvate (R00008, EC 4.1.3.17). Catalysed by 4-hydroxy-4-methyl-2-oxoglutarate aldolase: RvVAT039_pl02190, fldZ_1 (RvVAT039_pl06160), fldZ_2 (RvVAT039_pl06770).
- 4-Hydroxybenzoate <=> 3,4-Dihydroxybenzoate. 4-Hydroxybenzoate + Oxygen + NADPH + H+ <=> 3,4-Dihydroxybenzoate + NADP+ + H2O (R01298, EC 1.14.13.2). Catalysed by p-hydroxybenzoate 3-monooxygenase: pobA (RvVAT039_42990).
- 3-Hydroxypimeloyl-CoA => 3-Oxopimeloyl-CoA. 3-Hydroxypimeloyl-CoA + NAD+ <=> 3-Oxopimeloyl-CoA + NADH + H+ (R05305, EC 1.1.1.35). Catalysed by 3-hydroxyacyl-CoA dehydrogenase / enoyl-CoA hydratase / 3-hydroxybutyryl-CoA epimerase: fadB (RvVAT039_21150).
- Glutaryl-CoA => Crotonoyl-CoA. Glutaryl-CoA + Electron-transferring flavoprotein <=> Crotonoyl-CoA + Reduced electron-transferring flavoprotein + CO2 (R02488, EC 1.3.8.6). Catalysed by glutaryl-CoA dehydrogenase: gcdH (RvVAT039_42060).
- Crotonoyl-CoA => (S)-3-Hydroxybutanoyl-CoA. (S)-3-Hydroxybutanoyl-CoA <=> Crotonoyl-CoA + H2O (R03026, EC 4.2.1.17). Catalysed by 3-hydroxyacyl-CoA dehydrogenase / enoyl-CoA hydratase / 3-hydroxybutyryl-CoA epimerase: fadB.
- (S)-3-Hydroxybutanoyl-CoA => Acetoacetyl-CoA. (S)-3-Hydroxybutanoyl-CoA + NADP+ <=> Acetoacetyl-CoA + NADPH + H+ (R01976, EC 1.1.1.157). Catalysed by 3-hydroxybutyryl-CoA dehydrogenase: hbdA (RvVAT039_13610).
- Acetoacetyl-CoA => Acetyl-CoA. 2 Acetyl-CoA <=> CoA + Acetoacetyl-CoA (R00238, EC 2.3.1.9). Catalysed by acetyl-CoA C-acetyltransferase: phbA (RvVAT039_16200), RvVAT039_21160, RvVAT039_pl00400.
- 2-Pyrone-4,6-dicarboxylate => (1E)-4-Oxobut-1-ene-1,2,4-tricarboxylate. 2-Pyrone-4,6-dicarboxylate + H2O <=> (1E)-4-Oxobut-1-ene-1,2,4-tricarboxylate (R04277, EC 3.1.1.57). Catalysed by 2-pyrone-4,6-dicarboxylate lactonase: RvVAT039_pl06810.
- (1E)-4-Oxobut-1-ene-1,2,4-tricarboxylate => 4-Carboxy-4-hydroxy-2-oxoadipate. 4-Carboxy-4-hydroxy-2-oxoadipate <=> (1E)-4-Oxobut-1-ene-1,2,4-tricarboxylate + H2O (R04478, EC 4.2.1.83). Catalysed by 4-oxalmesaconate hydratase: fldW (RvVAT039_pl06800); 4-oxalomesaconate hydratase: RvVAT039_pl06140.
- 4-Carboxy-4-hydroxy-2-oxoadipate <=> Oxaloacetate + Pyruvate (R00350, EC 4.1.3.17). Catalysed by 4-hydroxy-4-methyl-2-oxoglutarate aldolase: RvVAT039_pl02190, fldZ_1, fldZ_2.
- (1E)-4-Oxobut-1-ene-1,2,4-tricarboxylate <=> (1E,3E)-4-Hydroxybuta-1,3-diene-1,2,4-tricarboxylate (R07839, EC 5.3.2.8). Catalysed by 4-oxalomesaconate tautomerase: RvVAT039_pl06170, RvVAT039_pl06750.
- 3-Sulfocatechol => 2-Hydroxymuconate. 3-Sulfocatechol + Oxygen + H2O <=> 2-Hydroxymuconate + Sulfite (R07795, EC 1.13.11.2). Catalysed by catechol 2,3-dioxygenase: RvVAT039_25520.

This pathway is Benzoate degradation - Agrobacterium vitis VAT03-9.
KEGG pathway avv00362
Class: Metabolism > Xenobiotics biodegradation and metabolism
